Pathway: Phosphonate and phosphinate metabolism - Varanus komodoensis (Komodo dragon)
KEGG pathway vko00440
Organism: Varanus komodoensis (Komodo dragon) (Eukaryotes > Animals > Reptiles > Squamata)
Genes are placed on KEGG's reference pathway by orthology. The organism may not use every step.
Class: Metabolism > Metabolism of other amino acids

Reactions:
* 2-Aminoethylphosphonate => CMP-2-aminoethylphosphonate. CTP + 2-Aminoethylphosphonate <=> Diphosphate + CMP-2-aminoethylphosphonate (R04247, EC 2.7.7.14). Catalysed by ethanolamine-phosphate cytidylyltransferase: PCYT2 (123018115).
* CMP-2-aminoethylphosphonate => Diacylglyceryl-2-aminoethylphosphonate. CMP-2-aminoethylphosphonate + 1,2-Diacyl-sn-glycerol <=> CMP + Diacylglyceryl-2-aminoethylphosphonate (R04920, EC 2.7.8.1). Catalysed by ethanolaminephosphotransferase: SELENOI (123018762); choline/ethanolamine phosphotransferase: CEPT1 (123031961).
* N-Trimethyl-2-aminoethylphosphonate => CMP-N-trimethyl-2-aminoethylphosphonate. CTP + N-Trimethyl-2-aminoethylphosphonate <=> Diphosphate + CMP-N-trimethyl-2-aminoethylphosphonate (R02590, EC 2.7.7.15). Catalysed by choline-phosphate cytidylyltransferase: PCYT1B (123029511), PCYT1A (123036805).
* CMP-N-trimethyl-2-aminoethylphosphonate => Diacylglyceryl-N-trimethyl-2-aminoethylphosphonate. CMP-N-trimethyl-2-aminoethylphosphonate + 1,2-Diacyl-sn-glycerol <=> CMP + Diacylglyceryl-N-trimethyl-2-aminoethylphosphonate (R04922, EC 2.7.8.2). Catalysed by diacylglycerol cholinephosphotransferase: CHPT1 (123028828); choline/ethanolamine phosphotransferase: CEPT1.
